Lipoprotein biosynthesis (diacylglyceryl transfer) in Siminovitchia fortis

Class: Protein modification. Proteins placed by automatic annotation (unreviewed entries).

Member: phosphatidylglycerol--prolipoprotein diacylglyceryl transferase (EC 2.5.1.145). Genes: lgt (D4N35_005260, A0A451GCQ8)
  L-cysteinyl-[prolipoprotein] + a 1,2-diacyl-sn-glycero-3-phospho-(1'-sn-glycerol) = an S-1,2-diacyl-sn-glyceryl-L-cysteinyl-[prolipoprotein] + sn-glycerol 1-phosphate + H(+) [RHEA:56712]
